One subsystem of KBase model GCF_000224475.1, a genome-scale metabolic model of halophilic archaeon DL31: 3 reactions and 2 genes.
The model file names no subsystems; reactions are grouped by the subsystem or pathway that their identifiers have in BiGG, VMH, KEGG or MetaCyc, so a group may be only a fragment of its pathway.

1. ammonium-hydroxide:NADP+ oxidoreductase, EC 1.6.6.-, 1.7.1.15, 1.7.1.4
   3 NADH + 5 H+ + Nitrite => 2 H2O + 3 NAD + NH3  (cytosol)
   Genes: HALAR_RS05305

2. carbonate hydro-lyase (carbon-dioxide-forming), EC 4.2.1.1
   H+ + H2CO3 <=> H2O + CO2  (cytosol)
   Genes: HALAR_RS08860

3. Nitrite reductase (NAD(P)H), EC 1.7.1.4
   3 NADPH + 5 H+ + Nitrite => 2 H2O + 3 NADP + NH3  (cytosol)
   Genes: HALAR_RS05305

Subsystem: Nitrogen metabolism